Organism: Oryza sativa japonica Nipponbare
Source: RiceCyc 3.0 (computationally predicted pathway/genome database)

Reactions in order:
1. campesterol => campest-4-en-3β-ol (EC 5.3.3.1)
   no enzyme is linked to this step in the database
2. campest-4-en-3β-ol => campest-4-en-3-one (EC 1.1.1.145)
   enzyme: dihydrokaempferol 4-reductase, encoded by LOC_Os10g33774.1 (LOC_OS10G33774.1), LOC_Os06g46920.1 (LOC_OS06G46920.1), LOC_Os04g53780.1 (LOC_OS04G53780.1), LOC_Os04g53800.1 (LOC_OS04G53800.1), LOC_Os04g53810.1 (LOC_OS04G53810.1), LOC_Os04g53850.1 (LOC_OS04G53850.1), LOC_Os04g53860.1 (LOC_OS04G53860.1), LOC_Os04g53920.1 (LOC_OS04G53920.1)
   enzyme: cinnamoyl-CoA reductase, encoded by LOC_Os10g42620.1 (LOC_OS10G42620.1), LOC_Os09g04050.1 (LOC_OS09G04050.1), LOC_Os09g25150.1 (LOC_OS09G25150.1), LOC_Os08g17500.1 (LOC_OS08G17500.1), LOC_Os08g34280.1 (LOC_OS08G34280.1), LOC_Os01g45200.1 (LOC_OS01G45200.1), LOC_Os05g50250.1 (LOC_OS05G50250.1), LOC_Os02g08420.1 (LOC_OS02G08420.1)
   enzyme: dihydroflavonol-4-reductase, putative, encoded by LOC_Os09g08720.1 (LOC_OS09G08720.1), LOC_Os09g09270.1 (LOC_OS09G09270.1), LOC_Os09g31522.1 (LOC_OS09G31522.1), LOC_Os08g08500.1 (LOC_OS08G08500.1), LOC_Os02g56690.1 (LOC_OS02G56690.1)
   enzyme: UDP-glucose 4-epimerase, encoded by LOC_Os09g15420.1 (LOC_OS09G15420.1), LOC_Os09g35800.1 (LOC_OS09G35800.1), LOC_Os08g28730.1 (LOC_OS08G28730.1), LOC_Os05g51670.1 (LOC_OS05G51670.1), LOC_Os12g23180.1 (LOC_OS12G23180.1)
   enzyme: 3-beta-hydroxy-delta5-steroid dehydrogenase, encoded by LOC_Os09g31490.1 (LOC_OS09G31490.1), LOC_Os09g31498.1 (LOC_OS09G31498.1), LOC_Os09g31502.1 (LOC_OS09G31502.1), LOC_Os09g31506.1 (LOC_OS09G31506.1), LOC_Os09g31514.1 (LOC_OS09G31514.1), LOC_Os09g34090.1 (LOC_OS09G34090.1), LOC_Os06g25439.1 (LOC_OS06G25439.1), LOC_Os01g74660.1 (LOC_OS01G74660.1), LOC_Os03g14540.1 (LOC_OS03G14540.1), LOC_Os03g16980.1 (LOC_OS03G16980.1), LOC_Os03g23980.1 (LOC_OS03G23980.1), LOC_Os03g29150.1 (LOC_OS03G29150.1), LOC_Os03g29170.1 (LOC_OS03G29170.1), LOC_Os03g60380.1 (LOC_OS03G60380.1), LOC_Os02g35039.1 (LOC_OS02G35039.1), LOC_Os02g48460.1 (LOC_OS02G48460.1), LOC_Os02g57180.1 (LOC_OS02G57180.1), LOC_Os02g58790.1 (LOC_OS02G58790.1)
   enzyme: dTDP-glucose 4,6-dehydratase, encoded by LOC_Os09g32670.1 (LOC_OS09G32670.1), LOC_Os08g41440.1 (LOC_OS08G41440.1), LOC_Os06g08810.1 (LOC_OS06G08810.1), LOC_Os03g08624.1 (LOC_OS03G08624.1), LOC_Os02g54890.1 (LOC_OS02G54890.1), LOC_Os02g57990.1 (LOC_OS02G57990.1), LOC_Os12g04260.1 (LOC_OS12G04260.1), LOC_Os11g04490.1 (LOC_OS11G04490.1)
   enzyme: UDP-arabinose 4-epimerase, encoded by LOC_Os08g03570.1 (LOC_OS08G03570.1), LOC_Os07g04690.1 (LOC_OS07G04690.1), LOC_Os04g52730.1 (LOC_OS04G52730.1)
   enzyme: cinnamyl-alcohol dehydrogenase, encoded by LOC_Os01g34480.1 (LOC_OS01G34480.1)
   enzyme: oxidoreductase, acting on CH-OH group of donors, encoded by LOC_Os08g40440.1 (LOC_OS08G40440.1)
   enzyme: leucoanthocyanidin reductase, putative, expressed, encoded by LOC_Os07g40690.1 (LOC_OS07G40690.1), LOC_Os07g40974.1 (LOC_OS07G40974.1), LOC_Os06g44170.1 (LOC_OS06G44170.1), LOC_Os06g44180.1 (LOC_OS06G44180.1)
   enzyme: dihydroflavonol-4-reductase, putative, expressed, encoded by LOC_Os07g40986.1 (LOC_OS07G40986.1), LOC_Os07g41070.1 (LOC_OS07G41070.1), LOC_Os06g41810.1 (LOC_OS06G41810.1), LOC_Os06g41840.1 (LOC_OS06G41840.1), LOC_Os01g61230.1 (LOC_OS01G61230.1), LOC_Os02g56460.1 (LOC_OS02G56460.1), LOC_Os02g56680.1 (LOC_OS02G56680.1), LOC_Os02g56700.1 (LOC_OS02G56700.1), LOC_Os02g56720.1 (LOC_OS02G56720.1), LOC_Os01g18110.1 (LOC_OS01G18110.1), LOC_Os01g18120.1 (LOC_OS01G18120.1)
   enzyme: catalytic, encoded by LOC_Os07g47700.1 (LOC_OS07G47700.1), LOC_Os05g29990.1 (LOC_OS05G29990.1), LOC_Os03g22780.1 (LOC_OS03G22780.1), LOC_Os01g21320.1 (LOC_OS01G21320.1)
   enzyme: oxidoreductase, acting on NADH or NADPH, encoded by LOC_Os06g27770.1 (LOC_OS06G27770.1), LOC_Os01g01650.1 (LOC_OS01G01650.1), LOC_Os01g01660.1 (LOC_OS01G01660.1)
   enzyme: 3-beta hydroxysteroid dehydrogenase/isomerase family protein, expressed, encoded by LOC_Os04g33060.1 (LOC_OS04G33060.1)
   enzyme: oxidoreductase, encoded by LOC_Os03g17000.1 (LOC_OS03G17000.1), LOC_Os01g03670.1 (LOC_OS01G03670.1)
   enzyme: UDP-glucuronate decarboxylase, encoded by LOC_Os03g17230.1 (LOC_OS03G17230.1), LOC_Os01g62020.1 (LOC_OS01G62020.1)
   enzyme: isoflavone reductase homolog IRL, putative, expressed, encoded by LOC_Os01g13610.1 (LOC_OS01G13610.1)
   enzyme: GDP-mannose 3,5-epimerase, encoded by LOC_Os11g37890.1 (LOC_OS11G37890.1), LOC_Os10g28200.1 (LOC_OS10G28200.1)
3. campest-4-en-3-one + O2 + NADPH => (22α)-hydroxy-campest-4-en-3-one + H2O + NADP+ (EC 1.14.13.-)
   enzyme: steroid 22-alpha hydroxylase, encoded by LOC_Os03g12660.1 (LOC_OS03G12660.1)
4. campesterol + O2 + NADPH => (22α)-hydroxy-campesterol + H2O + NADP+ (EC 1.14.13.-)
   enzyme: steroid 22-alpha hydroxylase, encoded by LOC_Os03g12660.1 (LOC_OS03G12660.1)
5. (22α)-hydroxy-campesterol => (22α)-hydroxy-campest-4-en-3-one (EC 1.1.99.M1)
   no enzyme is linked to this step in the database
6. (22α)-hydroxy-campest-4-en-3-one + NADPH => (22α)-hydroxy-5α-campestan-3-one + NADP+ (EC 1.3.99.-)
   enzyme: 3-oxo-5-alpha-steroid 4-dehydrogenase, encoded by LOC_Os07g31140.1 (LOC_OS07G31140.1), LOC_Os07g06800.1 (LOC_OS07G06800.1), LOC_Os04g48750.1 (LOC_OS04G48750.1), LOC_Os01g63260.1 (LOC_OS01G63260.1), LOC_Os01g05670.1 (LOC_OS01G05670.1)
   follows step 3
7. campest-4-en-3-one + NADPH => (5α)-campestan-3-one + NADP+ (EC 1.3.99.-)
   enzyme: 3-oxo-5-alpha-steroid 4-dehydrogenase, encoded by LOC_Os07g31140.1 (LOC_OS07G31140.1), LOC_Os07g06800.1 (LOC_OS07G06800.1), LOC_Os04g48750.1 (LOC_OS04G48750.1), LOC_Os01g63260.1 (LOC_OS01G63260.1), LOC_Os01g05670.1 (LOC_OS01G05670.1)
   follows step 2
8. (5α)-campestan-3-one + O2 + NADPH => (22α)-hydroxy-5α-campestan-3-one + H2O + NADP+ (EC 1.14.13.-)
   enzyme: steroid 22-alpha hydroxylase, encoded by LOC_Os03g12660.1 (LOC_OS03G12660.1)
9. (22α)-hydroxy-5α-campestan-3-one => 6-deoxocathasterone (EC 1.1)
   no enzyme is linked to this step in the database
   follows step 6
10. (5α)-campestan-3-one => campestanol (EC 1.1)
   no enzyme is linked to this step in the database
   follows step 7
11. campestanol + O2 + NADPH => 6-deoxocathasterone + H2O + NADP+ (EC 1.14.13.-)
   enzyme: steroid 22-alpha hydroxylase, encoded by LOC_Os03g12660.1 (LOC_OS03G12660.1)
12. 6-deoxocathasterone + O2 => 6-deoxoteasterone + H2O (EC 1.14.-.-)
   no enzyme is linked to this step in the database
   follows step 9

Genes (93): LOC_Os10g33774.1, LOC_Os10g42620.1, LOC_Os09g04050.1, LOC_Os09g08720.1, LOC_Os09g09270.1, LOC_Os09g15420.1, LOC_Os09g25150.1, LOC_Os09g31490.1, LOC_Os09g31498.1, LOC_Os09g31502.1, LOC_Os09g31506.1, LOC_Os09g31514.1, LOC_Os09g31522.1, LOC_Os09g32670.1, LOC_Os09g34090.1, LOC_Os09g35800.1, LOC_Os08g03570.1, LOC_Os08g08500.1, LOC_Os01g34480.1, LOC_Os08g17500.1, LOC_Os08g28730.1, LOC_Os08g34280.1, LOC_Os08g40440.1, LOC_Os08g41440.1, LOC_Os07g04690.1, LOC_Os07g40690.1, LOC_Os07g40974.1, LOC_Os07g40986.1, LOC_Os07g41070.1, LOC_Os07g47700.1, LOC_Os06g08810.1, LOC_Os06g25439.1, LOC_Os06g27770.1, LOC_Os01g45200.1, LOC_Os06g41810.1, LOC_Os06g41840.1, LOC_Os06g44170.1, LOC_Os06g44180.1, LOC_Os06g46920.1, LOC_Os05g29990.1, LOC_Os05g50250.1, LOC_Os05g51670.1, LOC_Os01g74660.1, LOC_Os04g33060.1, LOC_Os04g52730.1, LOC_Os04g53780.1, LOC_Os04g53800.1, LOC_Os04g53810.1, LOC_Os04g53850.1, LOC_Os04g53860.1, LOC_Os04g53920.1, LOC_Os03g08624.1, LOC_Os03g14540.1, LOC_Os03g16980.1, LOC_Os03g17000.1, LOC_Os03g17230.1, LOC_Os03g22780.1, LOC_Os03g23980.1, LOC_Os03g29150.1, LOC_Os03g29170.1, LOC_Os01g61230.1, LOC_Os03g60380.1, LOC_Os01g62020.1, LOC_Os02g08420.1, LOC_Os02g35039.1, LOC_Os02g48460.1, LOC_Os02g54890.1, LOC_Os02g56460.1, LOC_Os02g56680.1, LOC_Os02g56690.1, LOC_Os02g56700.1, LOC_Os02g56720.1, LOC_Os02g57180.1, LOC_Os02g57990.1, LOC_Os02g58790.1, LOC_Os01g01650.1, LOC_Os01g01660.1, LOC_Os01g03670.1, LOC_Os12g04260.1, LOC_Os01g13610.1, LOC_Os12g23180.1, LOC_Os01g18110.1, LOC_Os11g04490.1, LOC_Os01g18120.1, LOC_Os01g21320.1, LOC_Os11g37890.1, LOC_Os10g28200.1, LOC_Os03g12660.1, LOC_Os07g31140.1, LOC_Os07g06800.1, LOC_Os04g48750.1, LOC_Os01g63260.1, LOC_Os01g05670.1

Pathway name: brassinosteroid biosynthesis II

Identifier: PWY-2582
Synonyms: brassinosteroid biosynthesis - C-22 oxidation branch
Pathway class: Brassinosteroids
Linked pathways: campesterol -> sterol biosynthesis
Expected taxonomic range: Embryophyta
Evidence: computational
